A KEGG organism pathway
Organism: Carassius auratus (goldfish) (Eukaryotes > Animals > Fishes > Cypriniformes)
The steps and any description are KEGG's general ones. This genome's genes are matched to them by orthology.

[Reaction sequence 1 (genes listed for only part of it)]
(1) Heparan sulfate <=> (GlcA)2 (GlcN)1 (GlcNAc)1 (LIdoA)1 (S)4. Heparan sulfate + H2O <=> Heparan sulfate + G13034 (R07811, EC 3.2.1.166, 3.2.1.-). Catalysed by heparanase: 113038734, 113064200; heparanase 2: 113073150, 113092399, 113112453, 113113147.
(2) (GlcA)2 (GlcN)1 (GlcNAc)1 (LIdoA)1 (S)4 => (GlcA)2 (GlcN)1 (GlcNAc)1 (LIdoA)1 (S)3. G13034 + H2O <=> G13035 + Sulfate (R07812, EC 3.1.6.13). Catalysed by iduronate 2-sulfatase: ids (113113609).
(3) (GlcA)2 (GlcN)1 (GlcNAc)1 (LIdoA)1 (S)3 => (GlcA)2 (GlcN)1 (GlcNAc)1 (S)3. G13035 + H2O <=> G13036 + L-Iduronic acid (R07813, EC 3.2.1.76). Catalysed by L-iduronidase: idua (113067964).
(4) (GlcA)2 (GlcN)1 (GlcNAc)1 (S)3 => (GlcA)2 (GlcN)1 (GlcNAc)1 (S)2. G13036 + H2O <=> G13037 + Sulfate (R07814, EC 3.10.1.1). Catalysed by N-sulfoglucosamine sulfohydrolase: sgsh (113064755).
(5) (GlcA)2 (GlcN)1 (GlcNAc)1 (S)2 => (GlcA)2 (GlcNAc)2 (S)2. Acetyl-CoA + G13037 <=> CoA + G13038 (R07815, EC 2.3.1.78). Catalysed by heparan-alpha-glucosaminide N-acetyltransferase: hgsnat (113044152), 113057486, 113106107.
(6) (GlcA)2 (GlcNAc)2 (S)2 => (GlcA)2 (GlcNAc)1 (S)2. G13038 + H2O <=> G13039 + N-Acetyl-D-glucosamine (R07816, EC 3.2.1.50). Catalysed by alpha-N-acetylglucosaminidase: 113042577, 113084861.
(7) (GlcA)2 (GlcNAc)1 (S)2 => (GlcA)2 (GlcNAc)1 (S)1. Reaction R07817. No gene is listed for this step.
(8) (GlcA)2 (GlcNAc)1 (S)1 => (GlcA)1 (GlcNAc)1 (S)1. G13040 + H2O <=> G09660 + D-Glucuronate (R07818, EC 3.2.1.31). Catalysed by beta-glucuronidase: gusb (113068057), 113070710, 113070767.
(9) (GlcA)1 (GlcNAc)1 (S)1 => (GlcA)1 (GlcNAc)1. G09660 + H2O <=> G02632 + Sulfate (R07819, EC 3.1.6.14). Catalysed by N-acetylglucosamine-6-sulfatase: 113047860, 113048503, 113054636, 113054691, 113064286, 113067919, gnsb (113110341).

[Reaction sequence 2 (genes listed for only part of it)]
(1) Keratan sulfate => (Gal)2 (GlcNAc)2 (S)3. Reaction R07805. No gene is listed for this step.
(2) (Gal)2 (GlcNAc)2 (S)3 => (Gal)2 (GlcNAc)2 (S)2. G01945 + H2O <=> G01977 + Sulfate (R07806, EC 3.1.6.4). Catalysed by N-acetylgalactosamine-6-sulfatase: galns (113106343).
(3) (Gal)2 (GlcNAc)2 (S)2 => (Gal)1 (GlcNAc)2 (S)2. G01977 + H2O <=> G13073 + D-Galactose (R07807, EC 3.2.1.23). Catalysed by beta-galactosidase: glb1 (113062583).
(4) (Gal)1 (GlcNAc)2 (S)2 => (Gal)1 (GlcNAc)2 (S)1. G13073 + H2O <=> G13074 + Sulfate (R07808, EC 3.1.6.14). Catalysed by N-acetylglucosamine-6-sulfatase: 113047860, 113048503, 113054636, 113054691, 113064286, 113067919, gnsb.
(5) (Gal)1 (GlcNAc)2 (S)1 => (Gal)1 (GlcNAc)1 (S)1. G13074 + H2O <=> G01391 + N-Acetyl-D-glucosamine (R07809, EC 3.2.1.52). Catalysed by hexosaminidase: 113043549, 113049526, 113067062, 113075961, 113093900.
* Alternative to steps 4-5: (Gal)1 (GlcNAc)2 (S)2 => (Gal)1 (GlcNAc)1 (S)1. G13073 + H2O <=> G01391 + N-Acetyl-D-glucosamine 6-sulfate (R07810, EC 3.2.1.52). Catalysed by hexosaminidase: 113043549, 113049526, 113067062, 113075961, 113093900.

[Reaction sequence 3 (genes listed for only part of it)]
(1) Dermatan sulfate => (GalNAc)2 (GlcA)1 (LIdoA)1 (S)3. Reaction R07820. No gene is listed for this step.
(2) (GalNAc)2 (GlcA)1 (LIdoA)1 (S)3 => (GalNAc)2 (GlcA)1 (LIdoA)1 (S)2. G13041 + H2O <=> G13042 + Sulfate (R07821, EC 3.1.6.13). Catalysed by iduronate 2-sulfatase: ids.
(3) (GalNAc)2 (GlcA)1 (LIdoA)1 (S)2 => (GalNAc)2 (GlcA)1 (S)2. G13042 + H2O <=> G12336 + L-Iduronic acid (R07822, EC 3.2.1.76). Catalysed by L-iduronidase: idua.
(4) (GalNAc)2 (GlcA)1 (S)2 => (GalNAc)2 (GlcA)1 (S)1. G12336 + H2O <=> G13043 + Sulfate (R07823, EC 3.1.6.12). Catalysed by arylsulfatase B: 113080754, 113090446.
(5) (GalNAc)2 (GlcA)1 (S)1 => DWA-2. G13043 + H2O <=> DWA-2 + N-Acetylgalactosamine (R07824, EC 3.2.1.35). Catalysed by hyaluronoglucosaminidase: 113040233, spam1 (113043436), hyal4 (113043437), 113050165, 113050167, hyal2b (113064736), 113066979, 113066980, 113078402, 113079540, 113093962, 113093966, 113094804, 113104044, 113106732, hyal3 (113107975).

[Further reactions]
* (GalNAc)2 (GlcA)1 (S)2 => DWA-2. G12336 + H2O <=> DWA-2 + N-Acetylgalactosamine 4-sulfate (R07825, EC 3.2.1.35). Catalysed by hyaluronoglucosaminidase: 113040233, spam1, hyal4, 113050165, 113050167, hyal2b, 113066979, 113066980, 113078402, 113079540, 113093962, 113093966, 113094804, 113104044, 113106732, hyal3.
* Hyaluronic acid => (GlcA)2 (GlcNAc)2. Hyaluronic acid + H2O <=> Hyaluronic acid + G00526 (R10905, EC 3.2.1.35). Catalysed by hyaluronoglucosaminidase: 113040233, spam1, hyal4, 113050165, 113050167, hyal2b, 113066979, 113066980, 113078402, 113079540, 113093962, 113093966, 113094804, 113104044, 113106732, hyal3.
* (GlcA)2 (GlcNAc)2 => (GlcA)1 (GlcNAc)2. G00526 + H2O <=> G00711 + D-Glucuronate (R10830, EC 3.2.1.31). Catalysed by beta-glucuronidase: gusb, 113070710, 113070767.

Name of this pathway: Glycosaminoglycan degradation - Carassius auratus (goldfish)
KEGG pathway caua00531
Class: Metabolism > Glycan biosynthesis and metabolism

[Modules complete in this genome]
* Dermatan sulfate degradation (M00076)
* Chondroitin sulfate degradation (M00077)
* Heparan sulfate degradation (M00078)
* Keratan sulfate degradation (M00079)
